C5-Branched dibasic acid metabolism - Flammeovirga sp. MY04
KEGG pathway flm00660
Organism: Flammeovirga sp. MY04 (Prokaryotes > Bacteria > Bacteroidota > Flammeovirga)
The steps and any description are KEGG's general ones. This genome's genes are matched to them by orthology.
Class: Metabolism > Carbohydrate metabolism

[Isoleucine biosynthesis, pyruvate => 2-oxobutanoate (module M00535, partly present)]
(1) Pyruvate => (R)-2-Methylmalate. Reaction R07399. No gene is listed for this step.
(2) (R)-2-Methylmalate <=> 2-Methylmaleate. (R)-2-Methylmalate <=> 2-Methylmaleate + H2O (R03896, EC 4.2.1.35). Catalysed by 3-isopropylmalate/(R)-2-methylmalate dehydratase large subunit: leuC (MY04_3027); 3-isopropylmalate/(R)-2-methylmalate dehydratase small subunit: leuD (MY04_3028).
(3) 2-Methylmaleate <=> D-erythro-3-Methylmalate. 2-Methylmaleate + H2O <=> D-erythro-3-Methylmalate (R03898, EC 4.2.1.35). Catalysed by 3-isopropylmalate/(R)-2-methylmalate dehydratase large subunit: leuC; 3-isopropylmalate/(R)-2-methylmalate dehydratase small subunit: leuD.
(4) D-erythro-3-Methylmalate <=> 2-Oxobutanoate. 2-Oxobutanoate + CO2 + NADH + H+ <=> D-erythro-3-Methylmalate + NAD+ (R00994, EC 1.1.1.85). Catalysed by 3-isopropylmalate dehydrogenase: leuB (MY04_3029).

[Further reactions]
Pyruvate => (S)-2-Acetolactate. (S)-2-Acetolactate + CO2 <=> 2 Pyruvate (R00226, EC 2.2.1.6). Catalysed by acetolactate synthase I/II/III large subunit: ilvB (MY04_0109); acetolactate synthase I/III small subunit: ilvN (MY04_0110).
Itaconate <=> Itaconyl-CoA. ATP + Itaconate + CoA <=> ADP + Orthophosphate + Itaconyl-CoA (R02404, EC 6.2.1.5). Catalysed by succinyl-CoA synthetase alpha subunit: sucD (MY04_2413); succinyl-CoA synthetase beta subunit: sucC (MY04_1153).
